Folate biosynthesis - Sphingorhabdus sp. YGSMI21
KEGG pathway sphy00790
Organism: Sphingorhabdus sp. YGSMI21 (Prokaryotes > Bacteria > Alphaproteobacteria > Sphingorhabdus)
Genes are placed on KEGG's reference pathway by orthology. The organism may not use every step.
Class: Metabolism > Metabolism of cofactors and vitamins

## Tetrahydrofolate biosynthesis, GTP => THF (module M00126, complete in this genome)
Step 1: GTP => Formamidopyrimidine nucleoside triphosphate. GTP + H2O <=> Formamidopyrimidine nucleoside triphosphate (R00428, EC 3.5.4.16). Catalysed by GTP cyclohydrolase IA: folE (CHN51_15870).
Step 2: Formamidopyrimidine nucleoside triphosphate => 2,5-Diaminopyrimidine nucleoside triphosphate. Formamidopyrimidine nucleoside triphosphate + H2O <=> 2,5-Diaminopyrimidine nucleoside triphosphate + Formate (R05046, EC 3.5.4.16). Catalysed by GTP cyclohydrolase IA: folE.
Step 3: 2,5-Diaminopyrimidine nucleoside triphosphate <=> 2,5-Diamino-6-(5'-triphosphoryl-3',4'-trihydroxy-2'-oxopentyl)-amino-4-oxopyrimidine (R05048, EC 3.5.4.16). Catalysed by GTP cyclohydrolase IA: folE.
Step 4: 2,5-Diamino-6-(5'-triphosphoryl-3',4'-trihydroxy-2'-oxopentyl)-amino-4-oxopyrimidine => 7,8-Dihydroneopterin 3'-triphosphate. 7,8-Dihydroneopterin 3'-triphosphate + H2O <=> 2,5-Diamino-6-(5'-triphosphoryl-3',4'-trihydroxy-2'-oxopentyl)-amino-4-oxopyrimidine (R04639, EC 3.5.4.16). Catalysed by GTP cyclohydrolase IA: folE.
Step 5: 7,8-Dihydroneopterin 3'-triphosphate => Dihydroneopterin phosphate. Reaction R04638. No gene is listed for this step.
Step 6: Dihydroneopterin phosphate => 7,8-Dihydroneopterin. Reaction R04621. No gene is listed for this step.
  Alternative to steps 5-6: 7,8-Dihydroneopterin 3'-triphosphate => 7,8-Dihydroneopterin. 7,8-Dihydroneopterin 3'-triphosphate + 3 H2O <=> 7,8-Dihydroneopterin + 3 Orthophosphate (R04620, EC 3.1.3.1). Catalysed by alkaline phosphatase D: CHN51_10135.
Step 7: 7,8-Dihydroneopterin => 6-(Hydroxymethyl)-7,8-dihydropterin. 7,8-Dihydroneopterin <=> Glycolaldehyde + 6-(Hydroxymethyl)-7,8-dihydropterin (R03504, EC 4.1.2.25). Catalysed by 7,8-dihydroneopterin aldolase/epimerase/oxygenase: CHN51_09815.
Step 8: 6-(Hydroxymethyl)-7,8-dihydropterin => 6-Hydroxymethyl-7,8-dihydropterin diphosphate. ATP + 6-(Hydroxymethyl)-7,8-dihydropterin <=> AMP + 6-Hydroxymethyl-7,8-dihydropterin diphosphate (R03503, EC 2.7.6.3). Catalysed by 2-amino-4-hydroxy-6-hydroxymethyldihydropteridine diphosphokinase: folK (CHN51_13210).
Step 9: From the product of step 7: 6-(Hydroxymethyl)-7,8-dihydropterin => Dihydropteroate. 6-(Hydroxymethyl)-7,8-dihydropterin + 4-Aminobenzoate <=> Dihydropteroate + H2O (R03066, EC 2.5.1.15). Catalysed by dihydropteroate synthase: folP (CHN51_14235).
Step 10: From the product of step 8: 6-Hydroxymethyl-7,8-dihydropterin diphosphate => Dihydropteroate. 6-Hydroxymethyl-7,8-dihydropterin diphosphate + 4-Aminobenzoate <=> Diphosphate + Dihydropteroate (R03067, EC 2.5.1.15). Catalysed by dihydropteroate synthase: folP.
Step 11: Dihydropteroate => Dihydrofolate. ATP + Dihydropteroate + L-Glutamate <=> ADP + Orthophosphate + Dihydrofolate (R02237, EC 6.3.2.12, 6.3.2.17). Catalysed by dihydrofolate synthase / folylpolyglutamate synthase: CHN51_17425.
Step 12: Dihydrofolate <=> Tetrahydrofolate. Tetrahydrofolate + NAD+ <=> Dihydrofolate + NADH + H+ (R00936, EC 1.5.1.3). Catalysed by dihydrofolate reductase: CHN51_01765. Alternatively: Tetrahydrofolate + NADP+ <=> Dihydrofolate + NADPH + H+ (R00939, EC 1.5.1.3). Catalysed by dihydrofolate reductase: CHN51_01765.

## Molybdenum cofactor biosynthesis, GTP => molybdenum cofactor (module M00880, complete in this genome)
Step 1: GTP => (8S)-3',8-Cyclo-7,8-dihydroguanosine 5'-triphosphate. GTP + S-Adenosyl-L-methionine + Reduced acceptor <=> (8S)-3',8-Cyclo-7,8-dihydroguanosine 5'-triphosphate + 5'-Deoxyadenosine + L-Methionine + Acceptor (R09394, EC 4.1.99.22). Catalysed by GTP 3',8-cyclase: moaA (CHN51_16555).
Step 2: (8S)-3',8-Cyclo-7,8-dihydroguanosine 5'-triphosphate => Precursor Z. (8S)-3',8-Cyclo-7,8-dihydroguanosine 5'-triphosphate + H2O <=> Precursor Z + Diphosphate (R11372, EC 4.6.1.17). Catalysed by cyclic pyranopterin monophosphate synthase: moaC (CHN51_16740).
Step 3: Precursor Z => Molybdopterin. Precursor Z + 2 Thiocarboxy-[sulfur-carrier protein] <=> Molybdopterin + 2 Sulfur-carrier protein (R09395, EC 2.8.1.12). Catalysed by molybdopterin synthase catalytic subunit: CHN51_14650.
Step 4: Molybdopterin => Adenylated molybdopterin. ATP + Molybdopterin <=> Diphosphate + Adenylated molybdopterin (R09726, EC 2.7.7.75). Catalysed by molybdopterin adenylyltransferase: moaB (CHN51_16640).
Step 5: Adenylated molybdopterin => Molybdoenzyme molybdenum cofactor. Adenylated molybdopterin + Molybdate <=> Molybdoenzyme molybdenum cofactor + AMP + H2O (R09735, EC 2.10.1.1). Catalysed by molybdopterin molybdotransferase: CHN51_16745.

## PreQ1 biosynthesis, GTP => 7-Aminomethyl-7-deazaguanine (module M00988, partly present)
Step 1: GTP => Formamidopyrimidine nucleoside triphosphate. Reaction R00428 (folE), as in step 1 of module M00126.
Step 2: Formamidopyrimidine nucleoside triphosphate => 2,5-Diaminopyrimidine nucleoside triphosphate. Reaction R05046 (folE), as in step 2 of module M00126.
Step 3: 2,5-Diaminopyrimidine nucleoside triphosphate => 2,5-Diamino-6-(5'-triphosphoryl-3',4'-trihydroxy-2'-oxopentyl)-amino-4-oxopyrimidine. Reaction R05048 (folE), as in step 3 of module M00126.
Step 4: 2,5-Diamino-6-(5'-triphosphoryl-3',4'-trihydroxy-2'-oxopentyl)-amino-4-oxopyrimidine => 7,8-Dihydroneopterin 3'-triphosphate. Reaction R04639 (folE), as in step 4 of module M00126.
Step 5: 7,8-Dihydroneopterin 3'-triphosphate => 6-Carboxy-5,6,7,8-tetrahydropterin. Reaction R09959. No gene is listed for this step.
Step 6: 6-Carboxy-5,6,7,8-tetrahydropterin => 7-Carboxy-7-carbaguanine. 6-Carboxy-5,6,7,8-tetrahydropterin <=> 7-Carboxy-7-carbaguanine + Ammonia (R10002, EC 4.3.99.3). Catalysed by 7-carboxy-7-deazaguanine synthase: queE (CHN51_14795).
Step 7: 7-Carboxy-7-carbaguanine => 7-Cyano-7-carbaguanine. 2 ATP + Ammonia + 7-Carboxy-7-carbaguanine <=> 2 AMP + 2 Diphosphate + 7-Cyano-7-carbaguanine (R09978, EC 6.3.4.20). Catalysed by 7-cyano-7-deazaguanine synthase: queC (CHN51_14790).
Step 8: 7-Cyano-7-carbaguanine => 7-Aminomethyl-7-carbaguanine. 7-Aminomethyl-7-carbaguanine + 2 NADP+ <=> 7-Cyano-7-carbaguanine + 2 NADPH + 2 H+ (R07605, EC 1.7.1.13). Catalysed by 7-cyano-7-deazaguanine reductase: CHN51_02880.

## Further reactions
  GTP => 2,5-Diamino-6-(5-phospho-D-ribosylamino)pyrimidin-4(3H)-one. GTP + 4 H2O <=> Formate + 2,5-Diamino-6-(5-phospho-D-ribosylamino)pyrimidin-4(3H)-one + 2 Orthophosphate (R00425, EC 3.5.4.25). Catalysed by GTP cyclohydrolase II: ribA (CHN51_11150); 3,4-dihydroxy 2-butanone 4-phosphate synthase / GTP cyclohydrolase II: ribB (CHN51_08055).
  7,8-Dihydroneopterin => 7,8-Dihydroxanthopterin. 7,8-Dihydroneopterin + Oxygen <=> 7,8-Dihydroxanthopterin + Formate + Glycolaldehyde (R11037, EC 1.13.11.81). Catalysed by 7,8-dihydroneopterin aldolase/epimerase/oxygenase: CHN51_09815.
  7,8-Dihydroneopterin <=> 7,8-Dihydromonapterin (R11073, EC 5.1.99.8). Catalysed by 7,8-dihydroneopterin aldolase/epimerase/oxygenase: CHN51_09815.
  Dihydrofolate <=> Folate. Dihydrofolate + NAD+ <=> Folate + NADH + H+ (R02235, EC 1.5.1.3). Catalysed by dihydrofolate reductase: CHN51_01765.
  Folate => Tetrahydrofolate. Tetrahydrofolate + 2 NAD+ <=> Folate + 2 NADH + 2 H+ (R00937, EC 1.5.1.3). Catalysed by dihydrofolate reductase: CHN51_01765.
  Tetrahydrofolate <=> THF-L-glutamate. ATP + Tetrahydrofolate + L-Glutamate <=> ADP + Orthophosphate + THF-L-glutamate (R00942, EC 6.3.2.17). Catalysed by dihydrofolate synthase / folylpolyglutamate synthase: CHN51_17425.
  Folate => Tetrahydrofolate. Tetrahydrofolate + 2 NADP+ <=> Folate + 2 NADPH + 2 H+ (R00940, EC 1.5.1.3). Catalysed by dihydrofolate reductase: CHN51_01765.
  Dihydrofolate <=> Folate. Dihydrofolate + NADP+ <=> Folate + NADPH + H+ (R02236, EC 1.5.1.3). Catalysed by dihydrofolate reductase: CHN51_01765.
  Tetrahydrobiopterin => 4a-Hydroxytetrahydrobiopterin. L-Phenylalanine + Tetrahydrobiopterin + Oxygen <=> L-Tyrosine + 4a-Hydroxytetrahydrobiopterin (R07211, EC 1.14.16.1). Catalysed by phenylalanine-4-hydroxylase: CHN51_14035.
  4a-Hydroxytetrahydrobiopterin => Dihydrobiopterin. 4a-Hydroxytetrahydrobiopterin <=> Dihydrobiopterin + H2O (R04734, EC 4.2.1.96). Catalysed by 4a-hydroxytetrahydrobiopterin dehydratase: CHN51_02230.
  7,8-Dihydrobiopterin => Tetrahydrobiopterin. Tetrahydrobiopterin + NADP+ <=> 7,8-Dihydrobiopterin + NADPH + H+ (R11765, EC 1.5.1.3). Catalysed by dihydrofolate reductase: CHN51_01765.
  Molybdoenzyme molybdenum cofactor => Guanylyl molybdenum cofactor. Molybdoenzyme molybdenum cofactor + GTP <=> Guanylyl molybdenum cofactor + Diphosphate (R11581, EC 2.7.7.77). Catalysed by molybdenum cofactor guanylyltransferase: CHN51_01325.
  Molybdoenzyme molybdenum cofactor => Cytidylyl molybdenum cofactor. Molybdoenzyme molybdenum cofactor + CTP <=> Cytidylyl molybdenum cofactor + Diphosphate (R11582, EC 2.7.7.76). Catalysed by molybdenum cofactor cytidylyltransferase: CHN51_05420.
  Chorismate => 4-Amino-4-deoxychorismate. Chorismate + L-Glutamine <=> 4-Amino-4-deoxychorismate + L-Glutamate (R01716, EC 2.6.1.85). Catalysed by para-aminobenzoate synthetase / 4-amino-4-deoxychorismate lyase: pabB (CHN51_10315).
  4-Amino-4-deoxychorismate => 4-Aminobenzoate. 4-Amino-4-deoxychorismate <=> 4-Aminobenzoate + Pyruvate (R05553, EC 4.1.3.38). Catalysed by para-aminobenzoate synthetase / 4-amino-4-deoxychorismate lyase: pabB.
  THF-polyglutamate <=> THF-polyglutamate. ATP + THF-polyglutamate(n) + L-Glutamate <=> ADP + Orthophosphate + THF-polyglutamate(n+1) (R04241, EC 6.3.2.17). Catalysed by dihydrofolate synthase / folylpolyglutamate synthase: CHN51_17425.

## Modules complete in this genome
  Tetrahydrofolate biosynthesis, GTP => THF (M00126)
  Molybdenum cofactor biosynthesis, GTP => molybdenum cofactor (M00880)
